A KEGG organism pathway
Organism: Weissella jogaejeotgali (Prokaryotes > Bacteria > Bacilli > Weissella)
Derived from the reference map by orthology, which does not show that the pathway is active here.

[Genes]
- FOL01_0552: Aspartate racemase [K01779; EC 5.1.1.13]

[Compounds on the reference map, across all species]
L-Serine; Viomycin; Bleomycin B2; Microcystin LR; Gramicidin S; Pristinamycin IA; Mycosubtilin; Tyrocidine; Fengycin; Surfactin; Lichenysin D; Iturin A; Bacillomycin D; Syringomycin; Bacitracin A; Aminomalonyl-[acp]; Colibactin

The pathway described above: Nonribosomal peptide structures - Weissella jogaejeotgali
KEGG pathway wjo01054
Class: Metabolism > Metabolism of terpenoids and polyketides
